Base excision repair - Streptococcus viridans
KEGG pathway svf03410
Organism: Streptococcus viridans (Prokaryotes > Bacteria > Bacilli > Streptococcus)
Projected from a reference pathway through KEGG orthologs, so not all of it need apply to this organism.
Class: Genetic Information Processing > Replication and repair

[Genes]
  exoA (NCTC3166_00671): exodeoxyribonuclease [K01142; EC 3.1.11.2]
  tag (NCTC3166_01905): DNA-3-methyladenine glycosylase I [K01246; EC 3.2.2.20]
  ligA (NCTC3166_01218): NAD-dependent DNA ligase LigA [K01972; EC 6.5.1.2]
  polA (NCTC3166_00126): DNA polymerase I [K02335; EC 2.7.7.7]
  mutY (NCTC3166_01002): A/G-specific adenine glycosylase [K03575; EC 3.2.2.31]
  ung (NCTC3166_00957): uracil-DNA glycosylase [K03648; EC 3.2.2.27]
  recJ (NCTC3166_00873): single-stranded-DNA-specific exonuclease [K07462; EC 3.1.-.-]
  mutM (NCTC3166_01444): formamidopyrimidine-DNA glycosylase [K10563; EC 3.2.2.23, 4.2.99.18]
  nth (NCTC3166_00668): endonuclease III [K10773; EC 3.2.2.-, 4.2.99.18]
